# Secondary metabolism > phenolics > flavonoid biosynthesis > flavonol glycosides > flavonol-3-O-glycoside rhamnosyltransferase

Organism: Spirodela polyrhiza
Source: MapMan bin assignment (MapMan store resource 545)

Genes assigned to this bin (2):
- spipo12g0015600
- spipo25g0017700

Identifier: 9.2.2.7.3
Parent bin: Secondary metabolism > phenolics > flavonoid biosynthesis > flavonol glycosides
